L-proline biosynthesis in Arcanobacterium phocae

Class: Amino-acid biosynthesis. Proteins placed by automatic annotation (unreviewed entries).

Sub-pathway: L-proline from L-glutamate 5-semialdehyde
Step 1 of 1: pyrroline-5-carboxylate reductase (EC 1.5.1.2). Genes: proC (SAMN04489737_1690, A0A1H2LNM9)
  L-proline + NADP(+) = (S)-1-pyrroline-5-carboxylate + NADPH + 2 H(+) [RHEA:14109]
  L-proline + NAD(+) = (S)-1-pyrroline-5-carboxylate + NADH + 2 H(+) [RHEA:14105]
